Benzoate degradation - Brachybacterium sp. SGAir0954
KEGG pathway brr00362
Organism: Brachybacterium sp. SGAir0954 (Prokaryotes > Bacteria > Actinomycetota > Brachybacterium)
The steps and any description are KEGG's general ones. This genome's genes are matched to them by orthology.
Class: Metabolism > Xenobiotics biodegradation and metabolism

[Reactions]
  2-Oxo-2,3-dihydrofuran-5-acetate => 3-Oxoadipate. 2-Oxo-2,3-dihydrofuran-5-acetate + H2O <=> 3-Oxoadipate (R02991, EC 3.1.1.24). Catalysed by 3-oxoadipate enol-lactonase: C1N80_03045, C1N80_07735.
  Cyclohexane-1-carboxylate => trans-4-Hydroxycyclohexanecarboxylate. Cyclohexane-1-carboxylate + 2 Reduced ferredoxin + Oxygen + 2 H+ <=> trans-4-Hydroxycyclohexanecarboxylate + 2 Oxidized ferredoxin + H2O (R13327, EC 1.14.15.40). Catalysed by 3-phenylpropionate/trans-cinnamate dioxygenase ferredoxin reductase component: C1N80_01285.
  Catechol => 2-Hydroxymuconate semialdehyde. Catechol + Oxygen <=> 2-Hydroxymuconate semialdehyde (R00816, EC 1.13.11.2). Catalysed by catechol 2,3-dioxygenase: C1N80_02105.
  2-Carboxy-2,5-dihydro-5-oxofuran-2-acetate <=> 2-Oxo-2,3-dihydrofuran-5-acetate. 2-Carboxy-2,5-dihydro-5-oxofuran-2-acetate <=> 2-Oxo-2,3-dihydrofuran-5-acetate + CO2 (R03470, EC 4.1.1.44). Catalysed by 4-carboxymuconolactone decarboxylase: C1N80_07585.
  Glutaryl-CoA => Crotonoyl-CoA. Glutaryl-CoA + Electron-transferring flavoprotein <=> Crotonoyl-CoA + Reduced electron-transferring flavoprotein + CO2 (R02488, EC 1.3.8.6). Catalysed by glutaryl-CoA dehydrogenase: C1N80_01935.
  (S)-3-Hydroxybutanoyl-CoA => Acetoacetyl-CoA. (S)-3-Hydroxybutanoyl-CoA + NADP+ <=> Acetoacetyl-CoA + NADPH + H+ (R01976, EC 1.1.1.157). Catalysed by 3-hydroxybutyryl-CoA dehydrogenase: C1N80_02485.
  Acetoacetyl-CoA => Acetyl-CoA. 2 Acetyl-CoA <=> CoA + Acetoacetyl-CoA (R00238, EC 2.3.1.9). Catalysed by acetyl-CoA C-acetyltransferase: C1N80_01940, C1N80_07250.
  3-Sulfocatechol => 2-Hydroxymuconate. 3-Sulfocatechol + Oxygen + H2O <=> 2-Hydroxymuconate + Sulfite (R07795, EC 1.13.11.2). Catalysed by catechol 2,3-dioxygenase: C1N80_02105.
